Heme O biosynthesis in Streptomyces katrae

Class: Porphyrin-containing compound metabolism. Proteins placed by automatic annotation (unreviewed entries).

Sub-pathway: heme O from protoheme
Step 1 of 1: heme o synthase (EC 2.5.1.141). Genes: ctaB (VR44_27385, A0A0F4IZP7)
  heme b + (2E,6E)-farnesyl diphosphate + H2O = Fe(II)-heme o + diphosphate [RHEA:28070]
